Organism: Bordetella bronchiseptica RB50. Proteins placed by automatic annotation (unreviewed entries).

Sub-pathway: carbamoyl phosphate from bicarbonate
Step 1 of 1: carbamoyl-phosphate synthase (glutamine-hydrolyzing) (EC 6.3.5.5). Genes: carA (BB1446, A0A0H3LSY5)
  hydrogencarbonate + L-glutamine + 2 ATP + H2O = carbamoyl phosphate + L-glutamate + 2 ADP + phosphate + 2 H(+) [RHEA:18633]
  L-glutamine + H2O = L-glutamate + NH4(+) [RHEA:15889]
Step 1 of 1: carbamoyl-phosphate synthase (glutamine-hydrolyzing) (EC 6.3.5.5); carbamoyl-phosphate synthase (ammonia) (EC 6.3.4.16). Genes: carB (BB1447, A0A0H3LJM1)
  hydrogencarbonate + L-glutamine + 2 ATP + H2O = carbamoyl phosphate + L-glutamate + 2 ADP + phosphate + 2 H(+) [RHEA:18633]
  hydrogencarbonate + NH4(+) + 2 ATP = carbamoyl phosphate + 2 ADP + phosphate + 2 H(+) [RHEA:18029]

Sub-pathway: L-arginine from L-ornithine and carbamoyl phosphate
Step 3 of 3: argininosuccinate lyase (EC 4.3.2.1). Genes: argH (BB3869, A0A0H3LUL1)
  2-(N(omega)-L-arginino)succinate = fumarate + L-arginine [RHEA:24020]

Pathway: L-arginine biosynthesis (amino-acid biosynthesis) in Bordetella bronchiseptica RB50.
